# Phenylalanine metabolism - Moraxella sp. FZFQ2102
KEGG pathway mora00360
Organism: Moraxella sp. FZFQ2102 (Prokaryotes > Bacteria > other Gammaproteobacteria > Moraxella)
Projected from a reference pathway through KEGG orthologs, so not all of it need apply to this organism.
Class: Metabolism > Amino acid metabolism

Reactions
* trans-3-Hydroxycinnamate => trans-2,3-Dihydroxycinnamate. trans-3-Hydroxycinnamate + Oxygen + NADH + H+ <=> trans-2,3-Dihydroxycinnamate + H2O + NAD+ (R06787, EC 1.14.13.127). Catalysed by 3-(3-hydroxy-phenyl)propionate hydroxylase: NGM44_10475.
* 3-(3-Hydroxyphenyl)propanoic acid => 3-(2,3-Dihydroxyphenyl)propanoate. 3-(3-Hydroxyphenyl)propanoic acid + Oxygen + NADH + H+ <=> 3-(2,3-Dihydroxyphenyl)propanoate + H2O + NAD+ (R06786, EC 1.14.13.127). Catalysed by 3-(3-hydroxy-phenyl)propionate hydroxylase: NGM44_10475.
* Phenylpyruvate <=> L-Phenylalanine. L-Phenylalanine + 2-Oxoglutarate <=> Phenylpyruvate + L-Glutamate (R00694, EC 2.6.1.57, 2.6.1.9). Catalysed by histidinol-phosphate aminotransferase: hisC (NGM44_04425); aromatic-amino-acid transaminase: NGM44_05335.
* D-Phenylalanine => Phenylpyruvate. D-Phenylalanine + H2O + Quinone <=> Phenylpyruvate + Ammonia + Hydroquinone (R01374, EC 1.4.5.1). Catalysed by D-amino-acid dehydrogenase: NGM44_05405.
* Phenylpyruvate => 2-Hydroxyphenylacetate. Phenylpyruvate + Oxygen <=> 2-Hydroxyphenylacetate + CO2 (R01372, EC 1.13.11.27). Catalysed by 4-hydroxyphenylpyruvate dioxygenase: hppD (NGM44_00235).
* L-Phenylalanine => N-Acetyl-L-phenylalanine. Acetyl-CoA + L-Phenylalanine <=> CoA + N-Acetyl-L-phenylalanine (R00693, EC 2.3.1.53). Catalysed by L-phenylalanine/L-methionine N-acetyltransferase: NGM44_06960.
* L-Phenylalanine => 2-Phenylacetamide. L-Phenylalanine + Oxygen <=> 2-Phenylacetamide + CO2 (R00698, EC 1.11.1.21). Catalysed by catalase-peroxidase: katG (NGM44_07470).
* L-Phenylalanine => L-Tyrosine. Tetrahydrobiopterin + L-Phenylalanine + Oxygen <=> Dihydrobiopterin + L-Tyrosine + H2O (R01795, EC 1.14.16.1). Catalysed by phenylalanine-4-hydroxylase: phhA (NGM44_01995).
